Organism: Lonicera japonica
Source: MapMan bin assignment (PLAZA 5.0)

Genes assigned to this bin (3):
- Lj1C618T7
- Lj1A14T75
- Lj2A1209G25

MapMan bin: Lipid metabolism > glycerolipid biosynthesis > phosphatidate > mitochondrial lysophosphatidate biosynthesis > glycerol-3-phosphate acyltransferase (GPAT1-3)
Identifier: 5.2.1.3.1
Parent bin: Lipid metabolism > glycerolipid biosynthesis > phosphatidate > mitochondrial lysophosphatidate biosynthesis
